RNA processing > pre-mRNA splicing > U12-type-intron-specific minor spliceosome > U11/U12 small nuclear ribonucleoprotein particle (snRNP) > protein factor (U11/U12-65K)
Pisum sativum, MapMan bin assignment (PLAZA 5.0)

Identifier: 16.2.4.2.4
Parent bin: RNA processing > pre-mRNA splicing > U12-type-intron-specific minor spliceosome > U11/U12 small nuclear ribonucleoprotein particle (snRNP)

Genes assigned to this bin (1):
- Psat3g089720
